AGORA2 Proteus mirabilis CYPM1: Methionine and cysteine metabolism
Organism: Proteus mirabilis CYPM1
22 reactions and 20 genes.
Reactions are grouped by the subsystem they have in other AGORA2 strains.

1. Methyltransferase, EC 2.1.1.-
   5 Methyltetrahydropteroyltri L glutamate + S-Adenosyl-L-homocysteine + H+ <=> S-Adenosyl-L-methionine + Tetrahydropteroyltri L glutamate  (cytoplasm)
   Genes: Proteus_mirabilis_CYPM1__.RAST.CDS.377
   MetaNetX MNXR29256

2. S-adenosylhomocysteine nucleosidase reversible, EC 3.2.2.9
   S-Adenosyl-L-homocysteine + H2O <=> Adenine + S-Ribosyl-L-homocysteine  (cytoplasm)
   Genes: Proteus_mirabilis_CYPM1__.RAST.CDS.775 and Proteus_mirabilis_CYPM1__.RAST.CDS.775
   MetaNetX MNXR579

3. S-ribosylhomocysteine cleavage enzyme, EC 4.4.1.21
   S-Ribosyl-L-homocysteine => 4,5-dihydroxy-2,3-pentanedione + L-homocysteine  (cytoplasm)
   Genes: Proteus_mirabilis_CYPM1__.RAST.CDS.941
   MetaNetX MNXR4623

4. O-Acetyl-L-homoserine acetate-lyase, EC 2.5.1.49
   O-Acetyl-L-homoserine + Reduced thioredoxin + thiosulfate(2-) <=> Acetate + H+ + L-homocysteine + Sulfite + Oxidized thioredoxin  (cytoplasm)
   Genes: Proteus_mirabilis_CYPM1__.RAST.CDS.3102
   MetaNetX MNXR93985

5. cysteine synthase (Thiosulfate), EC 2.5.1.47
   O-Acetyl-L-serine + Reduced thioredoxin + thiosulfate(2-) <=> Acetate + L-cysteine + H+ + Sulfite + Oxidized thioredoxin  (cytoplasm)
   Genes: Proteus_mirabilis_CYPM1__.RAST.CDS.2323 or Proteus_mirabilis_CYPM1__.RAST.CDS.2328
   MetaNetX MNXR82091

6. Cysteine Desulfhydrase, EC 4.4.1.1
   L-cysteine + H2O => Hydrogen sulfide + Ammonium + Pyruvate  (cytoplasm)
   Genes: Proteus_mirabilis_CYPM1__.RAST.CDS.1124 or Proteus_mirabilis_CYPM1__.RAST.CDS.598
   MetaNetX MNXR82085

7. O-acetylhomoserine (thiol)-lyase, EC 2.5.1.49
   O-Acetyl-L-homoserine + Hydrogen sulfide => Acetate + H+ + L-homocysteine  (cytoplasm)
   Genes: Proteus_mirabilis_CYPM1__.RAST.CDS.3102
   MetaNetX MNXR30666

8. Cystathionine Beta-Synthase, EC 4.2.1.22
   L-homocysteine + L-serine => L-cystathionine + H2O  (cytoplasm)
   Genes: Proteus_mirabilis_CYPM1__.RAST.CDS.797
   Rhea 10115; KEGG R01290; MetaNetX MNXR97019

9. cystathionine b-lyase, EC 4.4.1.8
   L-cystathionine + H2O => L-homocysteine + Ammonium + Pyruvate  (cytoplasm)
   Genes: Proteus_mirabilis_CYPM1__.RAST.CDS.598 or Proteus_mirabilis_CYPM1__.RAST.CDS.1124
   MetaNetX MNXR93712

10. 5-MethyltetrahydrofolateL-homocysteine S-methyltransferase, EC 2.1.1.13
   5-Methyltetrahydrofolate + L-homocysteine <=> H+ + L-methionine + 5,6,7,8-Tetrahydrofolate  (cytoplasm)
   Genes: Proteus_mirabilis_CYPM1__.RAST.CDS.3136
   MetaNetX MNXR3495

11. Methionine Adenosyltransferase, EC 2.5.1.6
   ATP + H2O + L-methionine => S-Adenosyl-L-methionine + phosphate + Diphosphate  (cytoplasm)
   Genes: Proteus_mirabilis_CYPM1__.RAST.CDS.2561
   Rhea 21083; KEGG R00177; MetaNetX MNXR101407

12. L-methionine-S-oxide reductase, reversible, EC 1.8.4.13, 1.8.4.14
   L-Methionine Sulfoxide + Reduced thioredoxin <=> H2O + L-methionine + Oxidized thioredoxin  (cytoplasm)
   Genes: Proteus_mirabilis_CYPM1__.RAST.CDS.268
   MetaNetX MNXR83306

13. 5 methyltetrahydropteroyltriglutamate homocysteine S methyltransferase, EC 2.1.1.14
   5 Methyltetrahydropteroyltri L glutamate + L-homocysteine => L-methionine + Tetrahydropteroyltri L glutamate  (cytoplasm)
   Genes: Proteus_mirabilis_CYPM1__.RAST.CDS.377
   MetaNetX MNXR7613

14. O-succinylhomoserine lyase reversible, EC 4.2.99.9
   L-cysteine + O-Succinyl-L-homoserine <=> L-cystathionine + H+ + Succinate  (cytoplasm)
   Genes: Proteus_mirabilis_CYPM1__.RAST.CDS.1709 or Proteus_mirabilis_CYPM1__.RAST.CDS.98
   MetaNetX MNXR15065

15. cysteine synthase, EC 2.5.1.47
   O-Acetyl-L-serine + Hydrogen sulfide => Acetate + L-cysteine + H+  (cytoplasm)
   Genes: Proteus_mirabilis_CYPM1__.RAST.CDS.2328 or Proteus_mirabilis_CYPM1__.RAST.CDS.2323
   MetaNetX MNXR30965

16. O-Acetyl-L-homoserine succinate-lyase (adding cysteine), EC 2.5.1.48
   O-Acetyl-L-homoserine + L-cysteine => Acetate + L-cystathionine + H+  (cytoplasm)
   Genes: Proteus_mirabilis_CYPM1__.RAST.CDS.98 or Proteus_mirabilis_CYPM1__.RAST.CDS.1709
   MetaNetX MNXR79604

17. O-succinylhomoserine lyase (H2S), irreversible, EC 4.2.99.9
   Hydrogen sulfide + O-Succinyl-L-homoserine => H+ + L-homocysteine + Succinate  (cytoplasm)
   Genes: Proteus_mirabilis_CYPM1__.RAST.CDS.3102
   MetaNetX MNXR32404

18. homoserine O-succinyltransferase, EC 2.3.1.46
   L-homoserine + Succinyl-CoA => CoA + O-Succinyl-L-homoserine  (cytoplasm)
   Genes: Proteus_mirabilis_CYPM1__.RAST.CDS.3145
   MetaNetX MNXR3051

19. O-succinylhomoserine lyase (elimination)
   H2O + O-Succinyl-L-homoserine => 2-Oxobutanoate + H+ + Ammonium + Succinate  (cytoplasm)
   Genes: Proteus_mirabilis_CYPM1__.RAST.CDS.1709 or Proteus_mirabilis_CYPM1__.RAST.CDS.98

20. RE3009C
   Phosphoadenosine phosphosulfate + Reduced thioredoxin => 2 H+ + adenosine 3,5-bismonophosphate(4-) + Sulfite + Oxidized thioredoxin  (cytoplasm)
   Genes: Proteus_mirabilis_CYPM1__.RAST.CDS.2747 and unknown gene
   MetaNetX MNXR83571

21. Serine acetyltransferase (EC 2.3.1.30)
   Acetyl-CoA + L-serine => O-Acetyl-L-serine + CoA  (cytoplasm)
   Genes: Proteus_mirabilis_CYPM1__.RAST.CDS.59 or Proteus_mirabilis_CYPM1__.RAST.CDS.58
   MetaNetX MNXR4808

22. L-Serine Ammonia-Lyase Ec:4.3.1.17
   L-serine => Ammonium + Pyruvate  (cytoplasm)
   Genes: (Proteus_mirabilis_CYPM1__.RAST.CDS.1170 or Proteus_mirabilis_CYPM1__.RAST.CDS.2078) and (Proteus_mirabilis_CYPM1__.RAST.CDS.2078 or Proteus_mirabilis_CYPM1__.RAST.CDS.1170)
   MetaNetX MNXR84190

Genes: Proteus_mirabilis_CYPM1__.RAST.CDS.377, Proteus_mirabilis_CYPM1__.RAST.CDS.775, Proteus_mirabilis_CYPM1__.RAST.CDS.3102, Proteus_mirabilis_CYPM1__.RAST.CDS.1124, Proteus_mirabilis_CYPM1__.RAST.CDS.598, Proteus_mirabilis_CYPM1__.RAST.CDS.2328, Proteus_mirabilis_CYPM1__.RAST.CDS.2323, Proteus_mirabilis_CYPM1__.RAST.CDS.797, Proteus_mirabilis_CYPM1__.RAST.CDS.3145, Proteus_mirabilis_CYPM1__.RAST.CDS.2561, Proteus_mirabilis_CYPM1__.RAST.CDS.98, Proteus_mirabilis_CYPM1__.RAST.CDS.1709, Proteus_mirabilis_CYPM1__.RAST.CDS.268, Proteus_mirabilis_CYPM1__.RAST.CDS.3136, Proteus_mirabilis_CYPM1__.RAST.CDS.2747, Proteus_mirabilis_CYPM1__.RAST.CDS.941, Proteus_mirabilis_CYPM1__.RAST.CDS.59, Proteus_mirabilis_CYPM1__.RAST.CDS.58, Proteus_mirabilis_CYPM1__.RAST.CDS.1170, Proteus_mirabilis_CYPM1__.RAST.CDS.2078